Biotin biosynthesis in Colletotrichum salicis

Class: Cofactor biosynthesis. Proteins placed by automatic annotation (unreviewed entries).

Other members. Genes: CSAL01_13419 (A0A135V0H8), CSAL01_01900 (A0A135VAF3)
